Organism: Caulobacter zeae. Proteins placed by automatic annotation (unreviewed entries).

Sub-pathway: propanoate from L-threonine
Step 1 of 4: threonine ammonia-lyase (EC 4.3.1.19); L-serine ammonia-lyase (EC 4.3.1.17). Genes: SGCZBJ_24775 (A0A2N5CYH1)
  L-threonine = 2-oxobutanoate + NH4(+) [RHEA:22108]
  L-serine = pyruvate + NH4(+) [RHEA:19169]

Pathway: L-threonine degradation via propanoate pathway (amino-acid degradation) in Caulobacter zeae.
